Nitrogen metabolism in Algoriphagus resistens NH1
Subsystem of EMBL GEMs Algoriphagus resistens NH1, a genome-scale metabolic model of Algoriphagus resistens NH1. It holds 8 reactions and 6 genes.
The model file names no subsystems; reactions are grouped by the subsystem or pathway that their identifiers have in BiGG, VMH, KEGG or MetaCyc, so a group may be only a fragment of its pathway.

reaction | equation | compartment | EC | gene rule | PMID
AGMDA: Agmatine deaminase | Agmatine + H2O → H+ + Ammonium + N-Carbamoylputrescine | cytosol | 3.5.3.12 | WP_057935725.1 | -
CBPAH: N-carbamoylputrescine amidohydrolase | 2 H+ + 2 H2O + N-Carbamoylputrescine → Bicarbonate + Ammonium + Putrescine | cytosol | - | WP_057935724.1 | -
ALLTN: Allantoinase | Allantoin + H2O → Allantoate + H+ | cytosol | 3.5.2.5 | WP_057939509.1 | -
GLYCL_2: GLYCL 2 | CO2 + 5,10-Methylenetetrahydrofolate + NADH + Ammonium → Glycine + NAD+ + 5,6,7,8-Tetrahydrofolate | cytosol | 2.1.2.10 | WP_057937438.1 | -
H2CO3D: Carboxylic acid dissociation | CO2 + H2O ⇌ Carbonic acid | cytosol | - | WP_057936424.1 | -
NAR_syn: Ferredoxin-nitrate reductase | 2 H+ + Nitrate + 2 Reduced ferredoxin → H2O + Nitrite + 2 Oxidized ferredoxin | cytosol | 1.7.7.2 | WP_057939181.1 | -
NTRIR3pp: Nitrite Reductase (Ubiquinole-8, periplasm) | 3 Ubiquinol-8 [cytosol] + 2 H+ [periplasm] + Nitrite [periplasm] → 3 Ubiquinone-8 [cytosol] + 2 H2O [periplasm] + Ammonium [periplasm] | several | - | - | -
UGLYCH: Ureidoglycolate hydrolase | 2 H+ + H2O + (-)-Ureidoglycolate → CO2 + Glyoxylate + 2 Ammonium | cytosol | 3.5.3.19 | - | -